1,4-dihydroxy-2-naphthoate biosynthesis in Thermasporomyces composti

Class: Quinol/quinone metabolism. Proteins placed by automatic annotation (unreviewed entries).

Sub-pathway: 1,4-dihydroxy-2-naphthoate from chorismate
Step 2 of 7: 2-succinyl-5-enolpyruvyl-6-hydroxy-3-cyclohexene-1-carboxylic-acid synthase (EC 2.2.1.9). Genes: menD (DFJ64_2543, A0A3D9V6G4)
  isochorismate + 2-oxoglutarate + H(+) = 5-enolpyruvoyl-6-hydroxy-2-succinyl-cyclohex-3-ene-1-carboxylate + CO2 [RHEA:25593]
Step 4 of 7: o-succinylbenzoate synthase (EC 4.2.1.113). Genes: menC (DFJ64_2542, A0A3D9V713)
  (1R,6R)-6-hydroxy-2-succinyl-cyclohexa-2,4-diene-1-carboxylate = 2-succinylbenzoate + H2O [RHEA:10196]
Step 6 of 7: 1,4-dihydroxy-2-naphthoyl-CoA synthase (EC 4.1.3.36). Genes: menB (DFJ64_1557, A0A3D9V3Q8)
  2-succinylbenzoyl-CoA + H(+) = 1,4-dihydroxy-2-naphthoyl-CoA + H2O [RHEA:26562]

Not placed at a step:
Other members. Genes: DFJ64_1032 (A0A3D9V2D5)
